A KEGG organism pathway
Organism: Microbacterium aurugineum (Prokaryotes > Bacteria > Actinomycetota > Microbacterium)
Derived from the reference map by orthology, which does not show that the pathway is active here.

Reaction sequence 1 (genes listed for only part of it)
1. Decaprenol phosphate + UDP-N-acetyl-D-glucosamine => GlcNAc-pyrophosphoryldecaprenol. UDP-N-acetyl-D-glucosamine + Decaprenol phosphate <=> UMP + GlcNAc-pyrophosphoryldecaprenol (R12075, EC 2.7.8.35). Catalysed by UDP-GlcNAc:undecaprenyl-phosphate/decaprenyl-phosphate GlcNAc-1-phosphate transferase: KV397_09795.
2. GlcNAc-pyrophosphoryldecaprenol + dTDP-L-rhamnose => Rhamnosyl-N-acetyl-glucosaminyl-decaprenyl diphosphate. Reaction R12077. No gene is listed for this step.
3. Rhamnosyl-N-acetyl-glucosaminyl-decaprenyl diphosphate + UDP-alpha-D-galactofuranose => Glycolipid 3. UDP-alpha-D-galactofuranose + Rhamnosyl-N-acetyl-glucosaminyl-decaprenyl diphosphate <=> UDP + Glycolipid 3 (R12078, EC 2.4.1.287). Catalysed by rhamnopyranosyl-N-acetylglucosaminyl-diphospho-decaprenol beta-1,3/1,4-galactofuranosyltransferase: KV397_10410.
4. Glycolipid 3 => Glycolipid 4. UDP-alpha-D-galactofuranose + Glycolipid 3 <=> UDP + Glycolipid 4 (R12079, EC 2.4.1.287). Catalysed by rhamnopyranosyl-N-acetylglucosaminyl-diphospho-decaprenol beta-1,3/1,4-galactofuranosyltransferase: KV397_10410.
5. Glycolipid 4 => Glycolipid 5. UDP-alpha-D-galactofuranose + Glycolipid 4 <=> UDP + Glycolipid 5 (R12080, EC 2.4.1.288). Catalysed by galactofuranosylgalactofuranosylrhamnosyl-N-acetylglucosaminyl-diphospho-decaprenol beta-1,5/1,6-galactofuranosyltransferase: KV397_10405.

Name of this pathway: Arabinogalactan biosynthesis - Mycobacterium - Microbacterium aurugineum
KEGG pathway maug00572
Class: Metabolism > Glycan biosynthesis and metabolism
